Alpha-ribazole biosynthesis in Mycobacterium scrofulaceum

Class: Nucleoside biosynthesis. Proteins placed by automatic annotation (unreviewed entries).

Sub-pathway: alpha-ribazole from 5,6-dimethylbenzimidazole
Step 1 of 2: nicotinate-nucleotide--dimethylbenzimidazole phosphoribosyltransferase (EC 2.4.2.21). Genes: cobT (BST44_25510, A0A1X0K3B1)
  5,6-dimethylbenzimidazole + nicotinate beta-D-ribonucleotide = alpha-ribazole 5'-phosphate + nicotinate + H(+) [RHEA:11196]
